A KEGG organism pathway
Organism: Methanobrevibacter sp. YE315 (Prokaryotes > Archaea > Methanobacteriota > Methanobrevibacter)
Projected from a reference pathway through KEGG orthologs, so not all of it need apply to this organism.

Reactions
  D-Mannose 6-phosphate <=> D-Mannose 1-phosphate (R01818, EC 5.4.2.8). Catalysed by phosphomannomutase / phosphoglucomutase: TL18_01375.
  D-Fructose 1,6-bisphosphate => D-Fructose 6-phosphate. D-Fructose 1,6-bisphosphate + H2O <=> D-Fructose 6-phosphate + Orthophosphate (R00762, EC 3.1.3.11). Catalysed by fructose 1,6-bisphosphate aldolase/phosphatase: TL18_01545.
  D-Fructose 1,6-bisphosphate <=> D-Glyceraldehyde 3-phosphate. D-Fructose 1,6-bisphosphate <=> Glycerone phosphate + D-Glyceraldehyde 3-phosphate (R01068, EC 4.1.2.13). Catalysed by fructose 1,6-bisphosphate aldolase/phosphatase: TL18_01545; fructose-bisphosphate aldolase / 2-amino-3,7-dideoxy-D-threo-hept-6-ulosonate synthase: TL18_05340.
  D-Glyceraldehyde 3-phosphate <=> Glycerone phosphate (R01015, EC 5.3.1.1). Catalysed by triosephosphate isomerase (TIM): TL18_08795.
  D-Fructose 1-phosphate <=> Glycerone phosphate + D-Glyceraldehyde (R02568, EC 4.1.2.13). Catalysed by fructose 1,6-bisphosphate aldolase/phosphatase: TL18_01545; fructose-bisphosphate aldolase / 2-amino-3,7-dideoxy-D-threo-hept-6-ulosonate synthase: TL18_05340.
  L-Fuculose 1-phosphate => (S)-Lactaldehyde + Glycerone phosphate. L-Fuculose 1-phosphate <=> Glycerone phosphate + (S)-Lactaldehyde (R02262, EC 4.1.2.17). Catalysed by L-fuculose-phosphate aldolase: TL18_00160.

This pathway is Fructose and mannose metabolism - Methanobrevibacter sp. YE315.
KEGG pathway meye00051
Class: Metabolism > Carbohydrate metabolism
